Nell2
Organism: Mus musculus (translated from human by orthology)
Identifier: Q61220
Protein name: Protein kinase C-binding protein NELL2

Regulation collected from pathway and interaction resources:
- Hnf4a (Hepatocyte nuclear factor 4-alpha) acts on Nell2 [SPIKE; PMID 18163890]
- Signalling regulators without a cited paper, each activates Nell2: Tgfb1 [Wang]
- E2f1 (Transcription factor E2F1) induces transcription of Nell2 [ExTRI, NTNU.Curated, PAZAR, Pavlidis2021, TRRUST, DoRothEA confidence A; PMID 23829315]
- Foxp3 (Forkhead box protein P3) regulates transcription of Nell2 [HTRIdb; PMID 20554955]
- Transcription factors without a cited paper, each regulates transcription of Nell2: Hnf4a [TFe, DoRothEA confidence A]
- Binding partners, no direction known: Atn1 [HPRD, SPIKE; PMID 16713569]